A KEGG organism pathway
Organism: Manis javanica (Malayan pangolin) (Eukaryotes > Animals > Mammals > Pholidota)
The steps and any description are KEGG's general ones. This genome's genes are matched to them by orthology.

[Interactions and regulation (reference wiring, genes placed by orthology)]
- The complex of IGF1R + INS activates IRS1 group (IRS1, IRS2, IRS4, 108409367 [IRS3]).
- The complex of IGF1R + INS indirectly activates HRAS group (HRAS, KRAS, NRAS, MRAS, RRAS, RRAS2, 118967667 [HRAS], 140842982 [HRAS], 140843067 [HRAS]).
- IRS1 group activates PIK3CD group (PIK3CD, PIK3CB, PIK3CA, PIK3R2, PIK3R1, PIK3R3).
- PIK3CD group activates Phosphatidylinositol-3,4,5-trisphosphate by phosphorylation.
- Phosphatidylinositol-3,4,5-trisphosphate activates PDPK1.
- PDPK1 activates AKT2/AKT3/AKT1 by phosphorylation.
- AKT2/AKT3/AKT1 inhibits the complex of TSC2 + TSC1 by phosphorylation.
- The complex of TSC2 + TSC1 inhibits RHEB.
- RHEB activates the complex of RPTOR + DEPTOR + MTOR + AKT1S1 + MLST8.
- The complex of RPTOR + DEPTOR + MTOR + AKT1S1 + MLST8 activates IGBP1 and RPS6KB2.
- The complex of RPTOR + DEPTOR + MTOR + AKT1S1 + MLST8 inhibits ULK1/ULK2 and ATG13 by phosphorylation.
- RPS6KB2 indirectly inhibits IRS1 group.
- IGBP1 activates PPP2CB/PPP2CA.
- PPP2CB/PPP2CA inhibits ULK1/ULK2 by dephosphorylation.
- ULK1/ULK2 activates ATG2A/ATG2B, RB1CC1, ATG13, BECN1, AMBRA1 and SMCR8 by phosphorylation.
- ULK1/ULK2 activates ATG14.
- ULK1/ULK2 binds ATG101.
- ATG13 activates ATG9B/ATG9A, ATG14 and VMP1.
- ATG13 binds RB1CC1 and ATG101.
- RB1CC1 activates ATG16L1/ATG16L2.
- VMP1 activates BECN1.
- BECN1 activates NRBF2 and PIK3C3.
- NRBF2 activates PIK3C3.
- PIK3C3 activates 1-Phosphatidyl-D-myo-inositol by phosphorylation.
- ATG14 activates NRBF2.
- ATG14 binds BECN1.
- ATG2A/ATG2B binds WIPI1 group (WIPI1, WIPI2, WDR45B, WDR45).
- WIPI1 group activates ATG16L1/ATG16L2.
- AMBRA1 activates BECN1 by phosphorylation.
- AMBRA1 activates TRAF6.
- TRAF6 activates ULK1/ULK2 by ubiquitination.
- HRAS group indirectly activates PDPK1.
- HRAS group activates RAF1.
- RAF1 activates MAP2K1/MAP2K2 by phosphorylation.
- MAP2K1/MAP2K2 activates MAPK3/MAPK1 by phosphorylation.
- MAPK3/MAPK1 activates the complex of TSC2 + TSC1 by phosphorylation.
- PTEN inhibits Phosphatidylinositol-3,4,5-trisphosphate by dephosphorylation.
- DEPTOR inhibits MTOR.
- The complex of TBK1 + TANK activates SMCR8 by phosphorylation.
- The complex of C9orf72 + WDR41 + SMCR8 activates RAB8A/RAB39B.
- RAB8A/RAB39B binds GDP.
- RAB8A/RAB39B binds GTP.
- RAB8A/RAB39B activates SQSTM1.
- RAB1A activates C9orf72.
- C9orf72 binds ULK1/ULK2, ATG13 and RB1CC1.
- HIF1A indirectly activates DDIT4 and BNIP3/118968501 [BNIP3].
- BNIP3/118968501 [BNIP3] inhibits RHEB and the complex of BCL2 + BCL2L1.
- The complex of BCL2 + BCL2L1 inhibits BECN1.
- DDIT4 activates the complex of TSC2 + TSC1.
- PRKCD activates MAPK8/MAPK10/MAPK9.
- MAPK8/MAPK10/MAPK9 inhibits the complex of BCL2 + BCL2L1 by phosphorylation.
- The complex of RRAGB/RRAGA + RRAGC/RRAGD activates the complex of RPTOR + DEPTOR + MTOR + AKT1S1 + MLST8.
- MLST8 binds MTOR.
- CAMKK2 activates PRKAA2/PRKAA1 by phosphorylation.
- PRKAA2/PRKAA1 activates the complex of TSC2 + TSC1 by phosphorylation.
- PRKAA2/PRKAA1 inhibits RPTOR by phosphorylation.
- RPTOR binds MTOR.
- MAP3K7 activates PRKAA2/PRKAA1 by phosphorylation.
- PRKACB inhibits PRKAA2/PRKAA1, ULK1/ULK2, ATG13 and GABARAPL2 group (GABARAPL2, GABARAPL1, GABARAP, MAP1LC3A, MAP1LC3C, MAP1LC3B) by phosphorylation.
- PRKACB activates AKT1S1 by phosphorylation.
- AKT1S1 inhibits MTOR and RPTOR.
- ITPR1 inhibits BECN1.
- TP53INP2 activates VMP1 and GABARAPL2 group.
- STX17 activates ATG14.
- SUPT20H activates ATG9B/ATG9A.
- SH3GLB1 activates UVRAG and ATG9B/ATG9A.
- UVRAG indirectly inhibits ATG14.
- UVRAG activates RUBCN and BECN1.
- RUBCN indirectly inhibits PIK3C3.
- PRAP1 indirectly activates STK11.
- STK11 activates PRKAA2/PRKAA1 by phosphorylation.
- ERN1 indirectly activates MAPK8/MAPK10/MAPK9.
- EIF2AK3 phosphorylates EIF2S1.
- EIF2AK4 phosphorylates EIF2S1.
- DAPK3/DAPK1/DAPK2 activates BECN1 by phosphorylation.
- BAD inhibits the complex of BCL2 + BCL2L1.
- HMGB1 activates BECN1.
- PIK3R4 activates PIK3C3.
- MTMR3/MTMR4 inhibits 1-Phosphatidyl-1D-myo-inositol 3-phosphate by dephosphorylation.
- 1-Phosphatidyl-1D-myo-inositol 3-phosphate activates WIPI1 group and ZFYVE1.
- MTMR14 inhibits 1-Phosphatidyl-1D-myo-inositol 3-phosphate by dephosphorylation.
- ATG7 activates ATG12 and GABARAPL2 group.
- ATG12 binds ATG5.
- ATG10 activates ATG12.
- ATG16L1/ATG16L2 binds the complex of ATG5 + ATG12.
- RAB33B activates ATG16L1/ATG16L2.
- The complex of ATG12 + ATG5 + ATG16L1/ATG16L2 activates ATG3.
- The complex of ATG12 + ATG5 + ATG16L1/ATG16L2 indirectly activates GABARAPL2 group.
- ATG3 activates GABARAPL2 group.
- PRKCQ indirectly activates GABARAPL2 group.
- ATG4D group (ATG4D, ATG4C, ATG4A, ATG4B) activates GABARAPL2 group.
- CFLAR inhibits ATG3.
- Phosphatidylethanolamine binds GABARAPL2 group.
- GABARAPL2 group binds SQSTM1 group (SQSTM1, NBR1, OPTN, CALCOCO2, TAX1BP1, WDFY3).
- SQSTM1 group binds UBA52 group (UBA52, RPS27A, UBB, UBC).
- STX17 binds SNAP29.
- SNAP29 binds 108405893 [VAMP8].
- YKT6 binds SNAP29.
- SNAP29 binds STX7.
- GABARAPL2 group binds EPG5, PLEKHM1, VPS11 group (VPS11, VPS16, VPS18, VPS33A, VPS39, VPS41), BIRC6 and GORASP2/GORASP1.
- EPG5 binds RAB7A/RAB7B.
- GORASP2/GORASP1 binds LAMP2.
- VPS11 group binds RAB7A/RAB7B.
- PLEKHM1 binds RAB7A/RAB7B.

[Genes]
- AKT1S1 (108383352): proline-rich AKT1 substrate 1 isoform X2 [K16184]
- ATG4D (108383554): cysteine protease ATG4D [K08342; EC 3.4.22.-]
- PIK3R2 (108383561): phosphatidylinositol 3-kinase regulatory subunit beta [K02649]
- GORASP2 (108383587): Golgi reassembly-stacking protein 2 isoform X1 [K26797]
- UBB (108384536): polyubiquitin-B [K08770]
- RAB8A (108384584): ras-related protein Rab-8A isoform X1 [K07901]
- ATG4C (108384587): cysteine protease ATG4C isoform X1 [K08342; EC 3.4.22.-]
- CAMKK2 (108384598): calcium/calmodulin-dependent protein kinase kinase 2 isoform X1 [K07359; EC 2.7.11.17]
- MAPK8 (108384893): mitogen-activated protein kinase 8 isoform X1 [K04440; EC 2.7.11.24]
- PRKAA2 (108384981): 5'-AMP-activated protein kinase catalytic subunit alpha-2 isoform X1 [K07198; EC 2.7.11.31]
- MTMR3 (108385036): phosphatidylinositol-3,5-bisphosphate 3-phosphatase MTMR3 isoform X1 [K18082; EC 3.1.3.48, 3.1.3.64, 3.1.3.95]
- MAP2K2 (108385046): dual specificity mitogen-activated protein kinase kinase 2 isoform X3 [K04369; EC 2.7.12.2]
- BCL2 (108385222): apoptosis regulator Bcl-2 isoform X1 [K02161]
- MAPK10 (108385635): mitogen-activated protein kinase 10 isoform X4 [K04440; EC 2.7.11.24]
- TSC1 (108386004): hamartin isoform X1 [K07206]
- BECN1 (108386073): beclin-1 [K08334]
- HMGB1 (108386102): high mobility group protein B1 [K10802]
- WDFY3 (108386346): WD repeat and FYVE domain-containing protein 3 isoform X1 [K22262]
- TAX1BP1 (108387012): tax1-binding protein 1 isoform X1 [K21347]
- CTSD (108387124): cathepsin D [K01379; EC 3.4.23.5]
- RAB33B (108387224): ras-related protein Rab-33B [K07920]
- RHEB (108387268): GTP-binding protein Rheb isoform X1 [K07208]
- GABARAPL2 (108387439): gamma-aminobutyric acid receptor-associated protein-like 2 [K08341]
- BNIP3 (108388017): BCL2/adenovirus E1B 19 kDa protein-interacting protein 3 isoform X1 [K15464]
- GABARAPL1 (108388079): gamma-aminobutyric acid receptor-associated protein-like 1 isoform X2 [K08341]
- 108388261: LOW QUALITY PROTEIN: cathepsin L1-like [K01365; EC 3.4.22.15]
- DAPK3 (108388881): death-associated protein kinase 3 [K08803; EC 2.7.11.1]
- DAPK1 (108388985): death-associated protein kinase 1 isoform X1 [K08803; EC 2.7.11.1]
- RAB7B (108390198): ras-related protein Rab-7b isoform X4 [K07898]
- TRAF6 (108390300): TNF receptor-associated factor 6 [K03175; EC 2.3.2.27]
- PIK3CD (108390365): phosphatidylinositol 4,5-bisphosphate 3-kinase catalytic subunit delta isoform isoform X1 [K00922; EC 2.7.1.153]
- VPS33A (108390385): vacuolar protein sorting-associated protein 33A [K20182]
- PIK3R1 (108390475): phosphatidylinositol 3-kinase regulatory subunit alpha isoform X2 [K02649]
- AKT2 (108390484): RAC-beta serine/threonine-protein kinase isoform X1 [K04456; EC 2.7.11.1]
- ATG16L2 (108390526): protein Atg16l2 isoform X1 [K20868]
- MTOR (108390746): serine/threonine-protein kinase mTOR isoform X1 [K07203; EC 2.7.11.1]
- SUPT20H (108390826): transcription factor SPT20 homolog isoform X7 [K21245]
- VPS11 (108390909): vacuolar protein sorting-associated protein 11 homolog [K20179]
- CALCOCO2 (108391072): calcium-binding and coiled-coil domain-containing protein 2 [K21348]
- TP53INP2 (108391258): tumor protein p53-inducible nuclear protein 2 isoform X1 [K21247]
- MAP1LC3A (108391259): microtubule-associated protein 1 light chain 3 alpha [K10435]
- UBC (108391484): polyubiquitin-C [K08770]
- DDIT4 (108391759): DNA damage-inducible transcript 4 protein isoform X2 [K08270]
- ATG9B (108391834): autophagy-related protein 9B [K17907]
- MAP2K1 (108392139): dual specificity mitogen-activated protein kinase kinase 1 isoform X1 [K04368; EC 2.7.12.2]
- PRKCQ (108392297): protein kinase C theta type isoform X1 [K18052; EC 2.7.11.13]
- WIPI1 (108392402): WD repeat domain phosphoinositide-interacting protein 1 [K17908]
- VPS18 (108392501): vacuolar protein sorting-associated protein 18 homolog isoform X1 [K20181]
- DAPK2 (108392801): death-associated protein kinase 2 isoform X2 [K08803; EC 2.7.11.1]
- ATG3 (108392916): ubiquitin-like-conjugating enzyme ATG3 [K08343]
- BCL2L1 (108393091): bcl-2-like protein 1 isoform X1 [K04570]
- RPS6KB2 (108393161): ribosomal protein S6 kinase beta-2 isoform X2 [K04688; EC 2.7.11.1]
- RRAGB (108393372): ras-related GTP-binding protein B isoform X1 [K16185]
- RPS27A (108393689): ubiquitin-ribosomal protein eS31 fusion protein [K02977]
- ATG10 (108393737): ubiquitin-like-conjugating enzyme ATG10 isoform X1 [K17888]
- AKT3 (108393746): RAC-gamma serine/threonine-protein kinase isoform X2 [K04456; EC 2.7.11.1]
- RRAS2 (108393784): ras-related protein R-Ras2 [K07830]
- YKT6 (108394028): synaptobrevin homolog YKT6 isoform X2 [K08516]
- RB1CC1 (108394198): RB1-inducible coiled-coil protein 1 isoform X1 [K17589]
- ATG14 (108394221): beclin 1-associated autophagy-related key regulator isoform X1 [K17889]
- RAF1 (108394341): RAF proto-oncogene serine/threonine-protein kinase isoform X1 [K04366; EC 2.7.11.1]
- ATG9A (108394413): autophagy-related protein 9A isoform X1 [K17907]
- RUBCN (108394585): run domain Beclin-1-interacting and cysteine-rich domain-containing protein isoform X1 [K19330]
- NBR1 (108394615): next to BRCA1 gene 1 protein isoform X1 [K17987]
- WDR41 (108394633): WD repeat-containing protein 41 isoform X1 [K23610]
- EPG5 (108394972): ectopic P granules protein 5 homolog isoform X1 [K23883]
- WDR45B (108395010): WD repeat domain phosphoinositide-interacting protein 3 isoform X1 [K22991]
- MAP1LC3C (108395024): microtubule-associated protein 1 light chain 3 gamma [K10435]
- DEPTOR (108395032): DEP domain-containing mTOR-interacting protein isoform X3 [K20402]
- ATG4A (108395177): cysteine protease ATG4A isoform X1 [K08342; EC 3.4.22.-]
- PRAP1 (108395405): proline-rich acidic protein 1 [K21250]
- CFLAR (108395422): CASP8 and FADD-like apoptosis regulator isoform X1 [K04724]
- SMCR8 (108395478): guanine nucleotide exchange protein SMCR8 [K23611]
- BIRC6 (108395582): dual E2 ubiquitin-conjugating enzyme/E3 ubiquitin-protein ligase BIRC6 isoform X1 [K10586; EC 2.3.2.23]
- OPTN (108395807): optineurin isoform X4 [K19946]
- KRAS (108395842): GTPase KRas isoform X1 [K07827]
- ITPR1 (108395952): inositol 1,4,5-trisphosphate-gated calcium channel ITPR1 [K04958]
- PIK3R3 (108395975): phosphatidylinositol 3-kinase regulatory subunit gamma isoform X2 [K02649]
- PLEKHM1 (108396087): pleckstrin homology domain-containing family M member 1 isoform X1 [K23282]
- WDR45 (108396226): WD repeat domain phosphoinositide-interacting protein 4 isoform X2 [K22991]
- ATG2A (108396396): autophagy-related protein 2 homolog A isoform X1 [K17906]
- PIK3C3 (108396919): phosphatidylinositol 3-kinase catalytic subunit type 3 isoform X1 [K00914; EC 2.7.1.137]
- MAPK9 (108396943): mitogen-activated protein kinase 9 isoform X1 [K04440; EC 2.7.11.24]
- MTMR4 (108397169): phosphatidylinositol-3,5-bisphosphate 3-phosphatase MTMR4 isoform X1 [K18082; EC 3.1.3.48, 3.1.3.64, 3.1.3.95]
- IRS1 (108397189): insulin receptor substrate 1 [K16172]
- AKT1 (108397433): RAC-alpha serine/threonine-protein kinase [K04456; EC 2.7.11.1]
- PTEN (108397450): phosphatidylinositol 3,4,5-trisphosphate 3-phosphatase and dual-specificity protein phosphatase PTEN isoform X1 [K01110; EC 3.1.3.16, 3.1.3.48, 3.1.3.67]
- VPS41 (108397772): vacuolar protein sorting-associated protein 41 homolog isoform X1 [K20184]
- ATG7 (108397938): ubiquitin-like modifier-activating enzyme ATG7 isoform X1 [K08337]
- NRAS (108398047): GTPase NRas [K07828]
- RPTOR (108398121): regulatory-associated protein of mTOR isoform X1 [K07204]
- ATG101 (108398273): autophagy-related protein 101 [K19730]
- MAPK3 (108398454): mitogen-activated protein kinase 3 [K04371; EC 2.7.11.24]
- VMP1 (108398502): vacuole membrane protein 1 [K21248]
- 108398556: cathepsin L1 isoform X1 [K01365; EC 3.4.22.15]
- STX7 (108398573): syntaxin-7 isoform X1 [K08488]
- ATG2B (108398691): autophagy-related protein 2 homolog B [K17906]
- C9orf72 (108399093): guanine nucleotide exchange factor C9orf72 homolog [K23609]
- MAP3K7 (108399127): mitogen-activated protein kinase kinase kinase 7 isoform X1 [K04427; EC 2.7.11.25]
- TANK (108399180): TRAF family member-associated NF-kappa-B activator isoform X1 [K12650]
- TBK1 (108399262): serine/threonine-protein kinase TBK1 [K05410; EC 2.7.11.10]
- ULK1 (108399379): serine/threonine-protein kinase ULK1 isoform X1 [K21357; EC 2.7.11.1]
- STK11 (108399430): serine/threonine-protein kinase STK11 isoform X4 [K07298; EC 2.7.11.1]
- STX17 (108399477): syntaxin-17 isoform X2 [K08491]
- ATG4B (108399790): cysteine protease ATG4B isoform X3 [K08342; EC 3.4.22.-]
- PDPK1 (108399811): 3-phosphoinositide-dependent protein kinase 1 isoform X4 [K06276; EC 2.7.11.1]
- RRAGC (108400153): ras-related GTP-binding protein C [K16186]
- MAP1LC3B (108400195): microtubule-associated protein 1 light chain 3 beta [K10435]
- RRAS (108400295): ras-related protein R-Ras isoform X2 [K07829]
- RRAGD (108400357): ras-related GTP-binding protein D isoform X2 [K16186]
- PIK3CB (108400388): phosphatidylinositol 4,5-bisphosphate 3-kinase catalytic subunit beta isoform isoform X3 [K00922; EC 2.7.1.153]
- MAPK1 (108400663): mitogen-activated protein kinase 1 isoform X1 [K04371; EC 2.7.11.24]
- ERN1 (108400975): serine/threonine-protein kinase/endoribonuclease IRE1 isoform X1 [K08852; EC 2.7.11.1, 3.1.26.-]
- EIF2S1 (108401155): eukaryotic translation initiation factor 2 subunit 1 [K03237]
- SQSTM1 (108401193): sequestosome-1 isoform X1 [K14381]
- GABARAP (108401223): gamma-aminobutyric acid receptor-associated protein [K08341]
- EIF2AK4 (108401642): eIF-2-alpha kinase GCN2 isoform X1 [K16196; EC 2.7.11.1]
- CTSB (108402364): cathepsin B [K01363; EC 3.4.22.1]
- VPS39 (108402501): vam6/Vps39-like protein isoform X1 [K20183]
- INS (108402614): insulin [K04526]
- RAB39B (108403105): ras-related protein Rab-39B [K07925]
- RRAGA (108403107): ras-related GTP-binding protein A [K16185]
- IRS2 (108403230): insulin receptor substrate 2 isoform X1 [K07187]
- IGF1R (108403280): insulin-like growth factor 1 receptor isoform X1 [K05087; EC 2.7.10.1]
- ATG13 (108403300): autophagy-related protein 13 isoform X1 [K08331]
- IGBP1 (108403609): immunoglobulin-binding protein 1 isoform X1 [K17606]
- ATG12 (108404186): ubiquitin-like protein ATG12 isoform X1 [K08336]
- RAB7A (108404246): ras-related protein Rab-7a [K07897; EC 3.6.5.2]
- ATG16L1 (108404351): autophagy-related protein 16-1 isoform X8 [K17890]
- LAMP2 (108404396): lysosome-associated membrane glycoprotein 2 isoform X1 [K06528]
- HIF1A (108404522): hypoxia-inducible factor 1-alpha [K08268]
- 108404831: cathepsin L1-like [K01365; EC 3.4.22.15]
- 108404832: cathepsin L1-like isoform X2 [K01365; EC 3.4.22.15]
- NRBF2 (108404942): nuclear receptor-binding factor 2 isoform X2 [K21246]
- UVRAG (108405133): UV radiation resistance-associated gene protein isoform X1 [K21249]
- RAB1A (108405250): ras-related protein Rab-1A isoform X1 [K07874]
- ULK2 (108405345): serine/threonine-protein kinase ULK2 isoform X1 [K08269; EC 2.7.11.1]
- 108405893: vesicle-associated membrane protein 8 isoform X2 [K08512]
- PPP2CB (108405988): serine/threonine-protein phosphatase 2A catalytic subunit beta isoform [K04382; EC 3.1.3.16]
- UBA52 (108406016): ubiquitin-ribosomal protein eL40 fusion protein [K02927]
- PPP2CA (108406080): serine/threonine-protein phosphatase 2A catalytic subunit alpha isoform [K04382; EC 3.1.3.16]
- IRS4 (108406099): insulin receptor substrate 4 [K17446]
- VPS16 (108406473): vacuolar protein sorting-associated protein 16 homolog isoform X1 [K20180]
- PIK3CA (108406544): phosphatidylinositol 4,5-bisphosphate 3-kinase catalytic subunit alpha isoform [K00922; EC 2.7.1.153]
- PIK3R4 (108406674): phosphoinositide 3-kinase regulatory subunit 4 isoform X1 [K08333; EC 2.7.11.1]
- MRAS (108406677): ras-related protein M-Ras isoform X1 [K07831]
- AMBRA1 (108406809): activating molecule in BECN1-regulated autophagy protein 1 isoform X1 [K17985]
- GORASP1 (108406920): Golgi reassembly-stacking protein 1 isoform X1 [K26797]
- MLST8 (108406985): target of rapamycin complex subunit LST8 isoform X1 [K08266]
- ZFYVE1 (108407312): zinc finger FYVE domain-containing protein 1 isoform X3 [K17603]
- BAD (108407571): bcl2-associated agonist of cell death isoform X1 [K02158]
- MTMR14 (108407974): phosphatidylinositol-3,5-bisphosphate 3-phosphatase MTMR14 isoform X1 [K18086; EC 3.1.3.64, 3.1.3.95]
- PRKAA1 (108408223): 5'-AMP-activated protein kinase catalytic subunit alpha-1 isoform X3 [K07198; EC 2.7.11.31]
- PRKCD (108408298): protein kinase C delta type [K06068; EC 2.7.11.13]
- WIPI2 (108408316): WD repeat domain phosphoinositide-interacting protein 2 isoform X3 [K17908]
- PRKACB (108408343): cAMP-dependent protein kinase catalytic subunit beta isoform X1 [K04345; EC 2.7.11.11]
- HRAS (108408627): GTPase HRas isoform X1 [K02833]
- SNAP29 (108408987): synaptosomal-associated protein 29 isoform X1 [K08509]
- 108409367: insulin receptor substrate 3 [K17445]
- ATG5 (108409843): autophagy protein 5 isoform X1 [K08339]
- SH3GLB1 (108410066): endophilin-B1 isoform X1 [K11248]
- TSC2 (108410254): tuberin isoform X9 [K07207]
- EIF2AK3 (108410297): eukaryotic translation initiation factor 2-alpha kinase 3 isoform X1 [K08860; EC 2.7.11.1]
- 118967667: GTPase HRas-like isoform X1 [K02833]
- 118968501: BCL2/adenovirus E1B 19 kDa protein-interacting protein 3-like [K15464]
- 140842982: GTPase HRas [K02833]
- 140843067: GTPase HRas [K02833]

[Compounds on the reference map, across all species]
GDP; GTP; Phosphatidylethanolamine; 1-Phosphatidyl-D-myo-inositol; 1-Phosphatidyl-1D-myo-inositol 3-phosphate; Phosphatidylinositol-3,4,5-trisphosphate

This pathway is Autophagy - animal - Manis javanica (Malayan pangolin).
KEGG pathway mjv04140
Class: Cellular Processes > Transport and catabolism

Autophagy (or macroautophagy) is a cellular catabolic pathway involving in protein degradation, organelle turnover, and non-selective breakdown of cytoplasmic components, which is evolutionarily conserved among eukaryotes and exquisitely regulated. This progress initiates with production of the autophagosome, a double-membrane intracellular structure of reticular origin that engulfs cytoplasmic contents and ultimately fuses with lysosomes for cargo degradation. Autophagy is regulated in response to extra- or intracellular stress and signals such as starvation, growth factor deprivation and ER stress. Constitutive level of autophagy plays an important role in cellular homeostasis and maintains quality control of essential cellular components.

[Related pathways]
- MAPK signaling pathway; Protein processing in endoplasmic reticulum; Lysosome biogenesis; mTOR signaling pathway; AMPK signaling pathway; Insulin signaling pathway
